Biosynthesis of various plant secondary metabolites - Streptomyces pactum
KEGG pathway spac00999
Organism: Streptomyces pactum (Prokaryotes > Bacteria > Actinomycetota > Streptomyces)
Genes are placed on KEGG's reference pathway by orthology. The organism may not use every step.
Class: Metabolism > Biosynthesis of other secondary metabolites

Reactions
  L-Methionine => S-Adenosyl-L-methionine. Orthophosphate + Diphosphate + S-Adenosyl-L-methionine <=> ATP + L-Methionine + H2O (R00177, EC 2.5.1.6). Catalysed by S-adenosylmethionine synthetase: B1H29_30240.
  cis-beta-D-Glucosyl-2-hydroxycinnamate => cis-2-Hydroxycinnamate. cis-beta-D-Glucosyl-2-hydroxycinnamate + H2O <=> cis-2-Hydroxycinnamate + D-Glucose (R04998, EC 3.2.1.21). Catalysed by beta-glucosidase: B1H29_01100, B1H29_10310; beta-glucosidase: B1H29_01125, B1H29_23450, B1H29_24835, B1H29_32605, B1H29_35275.
